Glycolysis in Roseomonas mucosa

Class: Carbohydrate degradation. Proteins placed by automatic annotation (unreviewed entries).

Sub-pathway: D-glyceraldehyde 3-phosphate and glycerone phosphate from D-glucose
Step 2 of 4: glucose-6-phosphate isomerase (EC 5.3.1.9). Genes: pgi (APZ41_009185, A0A1S8D815)
  alpha-D-glucose 6-phosphate = beta-D-fructose 6-phosphate [RHEA:11816]
Step 4 of 4: fructose-bisphosphate aldolase (EC 4.1.2.13). Genes: APZ41_005010 (A0A1S8D7G0)
  beta-D-fructose 1,6-bisphosphate = D-glyceraldehyde 3-phosphate + dihydroxyacetone phosphate [RHEA:14729]

Sub-pathway: D-glyceraldehyde 3-phosphate from glycerone phosphate
Step 1 of 1: triose-phosphate isomerase (EC 5.3.1.1). Genes: tpiA (APZ41_013530, A0A1S8D503)
  D-glyceraldehyde 3-phosphate = dihydroxyacetone phosphate [RHEA:18585]

Sub-pathway: pyruvate from D-glyceraldehyde 3-phosphate
Step 2 of 5: phosphoglycerate kinase (EC 2.7.2.3). Genes: pgk (APZ41_010495, A0A1S8D6Q2)
  (2R)-3-phosphoglycerate + ATP = (2R)-3-phospho-glyceroyl phosphate + ADP [RHEA:14801]
Step 4 of 5: phosphopyruvate hydratase (EC 4.2.1.11). Genes: eno (APZ41_018895, A0A1S8D1A5)
  (2R)-2-phosphoglycerate = phosphoenolpyruvate + H2O [RHEA:10164]
Step 5 of 5: pyruvate kinase (EC 2.7.1.40). Genes: APZ41_007030 (A0A1S8D882), APZ41_007315 (A0A1S8D8Q0)
  pyruvate + ATP = phosphoenolpyruvate + ADP + H(+) [RHEA:18157]
